Pathway: Steroid degradation - Idiomarina abyssalis
KEGG pathway iab00984
Organism: Idiomarina abyssalis (Prokaryotes > Bacteria > other Gammaproteobacteria > Idiomarina)
Projected from a reference pathway through KEGG orthologs, so not all of it need apply to this organism.
Only part of this genome's gene assignments is listed here.
Class: Metabolism > Xenobiotics biodegradation and metabolism

[Reactions]
- 3-[(3aS,4S,5R,7aS)-5-Hydroxy-7a-methyl-1-oxooctahydro-1H-inden-4-yl]-3-oxopropanoyl-CoA => Acetyl-CoA + (3aS,4S,5R,7aS)-5-Hydroxy-7a-methyl-1-oxooctahydro-1H-indene-4-carboxyl-CoA. 3-[(3aS,4S,5R,7aS)-5-Hydroxy-7a-methyl-1-oxooctahydro-1H-inden-4-yl]-3-oxopropanoyl-CoA + CoA <=> (3aS,4S,5R,7aS)-5-Hydroxy-7a-methyl-1-oxooctahydro-1H-indene-4-carboxyl-CoA + Acetyl-CoA (R13479, EC 2.3.1.16). Catalysed by acetyl-CoA acyltransferase: fadA (K5X84_00050), fadI (K5X84_04205).
- 9-Carboxy-6-methyl-3,7-dioxononanoyl-CoA => Acetyl-CoA + 7-Carboxy-4-methyl-5-oxoheptanoyl-CoA. 9-Carboxy-6-methyl-3,7-dioxononanoyl-CoA + CoA <=> 7-Carboxy-4-methyl-5-oxoheptanoyl-CoA + Acetyl-CoA (R13483, EC 2.3.1.16). Catalysed by acetyl-CoA acyltransferase: fadA, fadI.
- 3,24-Dioxocholest-4-en-26-oyl-CoA => Propanoyl-CoA + 3-Oxochol-4-en-24-oyl-CoA. 3,24-Dioxocholest-4-en-26-oyl-CoA + CoA <=> 3-Oxochol-4-en-24-oyl-CoA + Propanoyl-CoA (R13467, EC 2.3.1.16). Catalysed by acetyl-CoA acyltransferase: fadA, fadI.
- 3,22-Dioxochol-4-en-24-oyl-CoA => Acetyl-CoA + 3-Oxopregnene-20-carboxyl-CoA. 3,22-Dioxochol-4-en-24-oyl-CoA + CoA <=> 3-Oxopregnene-20-carboxyl-CoA + Acetyl-CoA (R13471, EC 2.3.1.16). Catalysed by acetyl-CoA acyltransferase: fadA, fadI.
